# neuron-to-neuron signaling pathway via the chemical synapse

Organism: Chinchilla lanigera
Source: Rat Genome Database Pathway Ontology annotations
Evidence codes: ISO sequence orthology

A neurotransmitter-releasing pathway of neuron-to-neuron communication. It involves fusion of neurotransmitter-filled synaptic vesicles with the plasma membrane and activation of postsynaptic receptors. It also involves recycling and re-release of synaptic vesicles.

Genes annotated directly (4):
- Kcnj12 (potassium inwardly rectifying channel subfamily J member 12): ISO PMID:15936845
- Kcnj4 (potassium inwardly rectifying channel subfamily J member 4): ISO PMID:15936845
- Kcnj14 (potassium inwardly rectifying channel subfamily J member 14): ISO PMID:15936845
- Kcnj2 (potassium inwardly rectifying channel subfamily J member 2): ISO PMID:15936845

Further genes annotated to more specific terms (123):
Ppp1r1b, Clta, Arrb1, Ap2s1, Chrnd, Drd4, Agt, Creb1, Ptk2, Htr4, Prkacb, Gsk3b, Drd1, Drd3, Chrm1, Chrnb2, Kcnd3, Grk3, Grk5, Gnai2, Kcnd1, Eps15, Ap2m1, Arrb2, Slc5a7,
Drd2, Lrp4, Chrnb1, Rgs9, Ptpn5, Synj1, Chrna10, Chrna1, Adrb1, Drd5, Kcnd2, Chrm2, Src, Ppp1cb, Chrna4, Chrna6, Agrn, Dnm1, Ppp1cc, Sh3gl2, Cltc, Grin3b, Grin3a, Dnajc6, Gnai1,
Ppp3ca, Sh3gl1, Snap91, Chrnb3, Chrm4, Snx13, Esr1, Chrne, Chrm5, Ppp1ca, Rgs7bp, Glrb, Gnb1, Ap2a1, Grk2, Gphn, Grin2a, Htr7, Ppp3cb, Slc18a3, Gnaq, Ppp2cb, Chrm3, Chrng, Gnal,
Dnm3, Chrna2, Grk6, Rgs4, Ppp2r3a, Ppp3cc, Glra1, Stxbp1, Chrna5, Dok7, Musk, Csnk1a1, Hspa8, Chrna9, Gna11, Gna14, Egr1, Ap2a2, Epn1, Adrb2, Grin2b, Dnmbp, Chat, Gper1, Ppp2r5d,
Adcy2, Rgs2, Lnpep, Rgs7, Gng12, Cdk5, Chrna7, Prkaca, Chrnb4, Chrna3, Itsn1, Ache, Grik1, Pip5k1c, Rapsn, Cltb, Gnao1, Ap2b1, Rgs6, Ppp2ca, Sh3gl3, Grin1, Htr6

Identifier: PW:0000274
Parent terms: is a neuron-to-neuron signaling pathways
Child terms with annotated genes: dopamine signaling pathway (39); excitatory synaptic transmission pathway (16); Inhibitory synaptic transmission pathway (3); epinephrine signaling pathway (7); acetylcholine signaling pathway (40); serotonin signaling pathway (11); synaptic vesicle cycle pathway (23)
